AGORA2 Lachnospiraceae bacterium 2 1 58FAA: Bile acid metabolism
Organism: Lachnospiraceae bacterium 2 1 58FAA
4 reactions and 1 gene.
Reactions are grouped by the subsystem they have in other AGORA2 strains.

reaction | equation | compartment | EC | gene rule | PMID
Glycochenodeoxycholate hydrolysis by bile salt hydrolase (EC 3.5.1.24) | glycochenodeoxycholate + H2O → chenodeoxycholate + Glycine + H+ | extracellular | - | 658082.3.1195_18.peg | -
Glycocholate hydrolysis by bile salt hydrolase (EC 3.5.1.24) | glycocholate + H2O → Cholate + Glycine + H+ | extracellular | - | 658082.3.1195_18.peg | -
Taurochenodeoxycholate hydrolysis by bile salt hydrolase (EC 3.5.1.24, EC 3.5.1.74) | H2O + taurochenodeoxycholate → chenodeoxycholate + H+ + Taurine | extracellular | - | 658082.3.1195_18.peg | -
Taurocholate hydrolysis by bile salt hydrolase (EC 3.5.1.24) | H2O + taurocholate → Cholate + H+ + Taurine | extracellular | - | 658082.3.1195_18.peg | -